Organism: Cryoendolithus antarcticus. Proteins placed by automatic annotation (unreviewed entries).

Sub-pathway: L-homoserine from L-aspartate
Step 2 of 3: aspartate-semialdehyde dehydrogenase (EC 1.2.1.11). Genes: B0A48_18267 (A0A1V8S9Q1), B0A48_13136 (A0A1V8SNA5)
  L-aspartate 4-semialdehyde + phosphate + NADP(+) = 4-phospho-L-aspartate + NADPH + H(+) [RHEA:24284]
Step 3 of 3: homoserine dehydrogenase (EC 1.1.1.3). Genes: B0A48_12878 (A0A1V8SQ89), B0A48_04140 (A0A1V8THH9)
  L-homoserine + NADP(+) = L-aspartate 4-semialdehyde + NADPH + H(+) [RHEA:15761]

Not placed at a step:
Other members. Genes: B0A48_17447 (A0A1V8SCS6), B0A48_11231 (A0A1V8SVC1)

Pathway: L-methionine biosynthesis via de novo pathway (amino-acid biosynthesis) in Cryoendolithus antarcticus.
